RNA degradation - Metamycoplasma arthritidis
KEGG pathway mat03018
Organism: Metamycoplasma arthritidis (Prokaryotes > Bacteria > Mycoplasmatota > Metamycoplasma)
The steps and any description are KEGG's general ones. This genome's genes are matched to them by orthology.
Class: Genetic Information Processing > Folding, sorting and degradation

Genes
* eno (MARTH_orf859): enolase [K01689; EC 4.2.1.11]
* vacB (MARTH_orf396): VacB-like exoribonuclease II [K12573; EC 3.1.13.1]
* MARTH_orf128: metallo-beta-lactamase superfamily protein [K12574; EC 3.1.-.-]
* MARTH_orf674: predicted hydrolase, metallo-beta-lactamase superfamily [K12574; EC 3.1.-.-]
* dnaK (MARTH_orf781): molecular chaperone DnaK [K04043]
